Gluconeogenesis in Schaalia dentiphila ATCC 17982

Class: Carbohydrate biosynthesis. Proteins placed by automatic annotation (unreviewed entries).

Member: phosphoenolpyruvate carboxykinase (GTP) (EC 4.1.1.32). Genes: pckG (ACTODO_00482, A7BA26)
  oxaloacetate + GTP = phosphoenolpyruvate + GDP + CO2 [RHEA:10388]
Member: glucose-6-phosphate isomerase (EC 5.3.1.9). Genes: pgi (ACTODO_00244, A7B9E2)
  alpha-D-glucose 6-phosphate = beta-D-fructose 6-phosphate [RHEA:11816]
Member: triose-phosphate isomerase (EC 5.3.1.1). Genes: tpiA (ACTODO_01339, A7BCF9)
  D-glyceraldehyde 3-phosphate = dihydroxyacetone phosphate [RHEA:18585]
